One subsystem of Gut microbiome atlas model msp_0319, a genome-scale metabolic model of unclassified Clostridiales 5 (metagenomic species pangenome msp_0319): 15 reactions.
The model file names no subsystems; reactions are grouped by the subsystem or pathway that their identifiers have in BiGG, VMH, KEGG or MetaCyc, so a group may be only a fragment of its pathway.

- H2O + 2-Oxoglutaramate -> NH3 + 2-Oxoglutarate in the cytosol. 2-Oxoglutaramate amidohydrolase (EC 3.5.1.3), no gene assigned.
- NADPH + 2-Oxoglutarate + L-Glutamine + H+ -> NADP + 2 L-Glutamate in the cytosol. L-Glutamate:NADP+ oxidoreductase (transaminating) (EC 1.4.1.13), no gene assigned.
- ATP + NH3 + L-Glutamate -> ADP + Phosphate + L-Glutamine + H+ in the cytosol. L-Glutamate:ammonia ligase (ADP-forming) (EC 6.3.1.2), no gene assigned.
- H2O + L-Glutamine -> NH3 + L-Glutamate in the cytosol. L-Glutamine amidohydrolase (EC 3.5.1.2, 3.5.1.38, 6.3.5.5), no gene assigned.
- L-Glutamate + H+ -> CO2 + GABA in the cytosol. L-Glutamate 1-carboxy-lyase (EC 4.1.1.15, 4.1.1.19), no gene assigned.
- 2-Oxoglutarate + GABA <-> L-Glutamate + 4-Oxobutanoate in the cytosol. 4-Aminobutanoate:2-oxoglutarate aminotransferase (EC 2.6.1.19), no gene assigned.
- 2-Oxoglutarate + L-Aspartate <-> L-Glutamate + Oxaloacetate in the cytosol. L-Aspartate:2-oxoglutarate aminotransferase (EC 2.6.1.1), no gene assigned.
- H2O + ATP + L-Aspartate + L-Glutamine -> PPi + AMP + L-Glutamate + L-Asparagine in the cytosol. L-aspartate:L-glutamine amido-ligase (AMP-forming) (EC 6.3.5.4), no gene assigned.
- H2O + L-Asparagine -> NH3 + L-Aspartate in the cytosol. L-Asparagine amidohydrolase (EC 3.5.1.1, 3.5.1.38), no gene assigned.
- ATP + NH3 + L-Aspartate -> PPi + AMP + L-Asparagine in the cytosol. L-Aspartate:ammonia ligase (AMP-forming) (EC 6.3.1.1), no gene assigned.
- ATP + L-Aspartate + Citrulline <-> PPi + AMP + L-Argininosuccinate in the cytosol. L-Citrulline:L-aspartate ligase (AMP-forming) (EC 6.3.4.5), no gene assigned.
- L-Glutamine + D-fructose-6-phosphate -> L-Glutamate + D-Glucosamine phosphate in the cytosol. L-Glutamine:D-fructose-6-phosphate aminotransferase (hexose (EC 2.6.1.16), no gene assigned.
- NADH + NH3 + 2-Oxoglutarate + H+ -> H2O + NAD + L-Glutamate in the cytosol. L-Glutamate:NAD+ oxidoreductase (deaminating) (EC 1.4.1.2, 1.4.1.3, 1.4.1.4), no gene assigned.
- NADPH + NH3 + 2-Oxoglutarate + H+ -> H2O + NADP + L-Glutamate in the cytosol. L-Glutamate:NADP+ oxidoreductase (deaminating) (EC 1.4.1.3, 1.4.1.4), no gene assigned.
- H2O + 2-Oxosuccinamate -> NH3 + Oxaloacetate in the cytosol. 2-Oxosuccinamate amidohydrolase (EC 3.5.1.3), no gene assigned.

Subsystem: Alanine, aspartate and glutamate metabolism